A KEGG organism pathway
Organism: Halomicrobium sp. LC1Hm (Prokaryotes > Archaea > Methanobacteriota > Halomicrobium)
The steps and any description are KEGG's general ones. This genome's genes are matched to them by orthology.

[Reactions]
- 5-Oxopentanoate <=> Glutarate. 5-Oxopentanoate + NAD+ + H2O <=> Glutarate + NADH + H+ (R02401, EC 1.2.1.20). Catalysed by succinate-semialdehyde dehydrogenase / glutarate-semialdehyde dehydrogenase: putA2 (LC1Hm_0548).
- Glutaryl-CoA => Crotonoyl-CoA. Glutaryl-CoA + Electron-transferring flavoprotein <=> Crotonoyl-CoA + Reduced electron-transferring flavoprotein + CO2 (R02488, EC 1.3.8.6). Catalysed by glutaryl-CoA dehydrogenase: caiA (LC1Hm_0120).
- Acetoacetyl-CoA => Acetyl-CoA. 2 Acetyl-CoA <=> CoA + Acetoacetyl-CoA (R00238, EC 2.3.1.9). Catalysed by acetyl-CoA C-acetyltransferase: atoB2 (LC1Hm_2155), atoB (LC1Hm_1534).
- Enzyme N6-(dihydrolipoyl)lysine => Enzyme N6-(lipoyl)lysine. Enzyme N6-(dihydrolipoyl)lysine + NAD+ <=> Enzyme N6-(lipoyl)lysine + NADH + H+ (R07618, EC 1.8.1.4). Catalysed by dihydrolipoyl dehydrogenase: lpd (LC1Hm_0245).
- 4-Trimethylammoniobutanal => 4-Trimethylammoniobutanoate. 4-Trimethylammoniobutanal + NAD+ + H2O <=> 4-Trimethylammoniobutanoate + NADH + H+ (R03283, EC 1.2.1.3). Catalysed by aldehyde dehydrogenase (NAD+): putA3 (LC1Hm_1479).

Name of this pathway: Lysine degradation - Halomicrobium sp. LC1Hm
KEGG pathway hall00310
Class: Metabolism > Amino acid metabolism
